NAD(+) biosynthesis in Nitratireductor mangrovi

Class: Cofactor biosynthesis. Proteins placed by automatic annotation (unreviewed entries).

Sub-pathway: nicotinate D-ribonucleotide from nicotinate
Step 1 of 1: nicotinate phosphoribosyltransferase (EC 6.3.4.21). Genes: pncB (FQ775_22940, A0A5B8L5L3)
  5-phospho-alpha-D-ribose 1-diphosphate + nicotinate + ATP + H2O = nicotinate beta-D-ribonucleotide + ADP + phosphate + diphosphate [RHEA:36163]

Sub-pathway: deamido-NAD(+) from nicotinate D-ribonucleotide
Step 1 of 1: nicotinate-nucleotide adenylyltransferase (EC 2.7.7.18). Genes: nadD (FQ775_05665, A0A5B8L5K5)
  nicotinate beta-D-ribonucleotide + ATP + H(+) = deamido-NAD(+) + diphosphate [RHEA:22860]

Sub-pathway: NAD(+) from deamido-NAD(+) (L-Gln route)
Step 1 of 1: NAD(+) synthase (glutamine-hydrolyzing) (EC 6.3.5.1). Genes: nadE (FQ775_17045, A0A5B8L1Q8)
  deamido-NAD(+) + L-glutamine + ATP + H2O = L-glutamate + AMP + diphosphate + NAD(+) + H(+) [RHEA:24384]

Sub-pathway: NAD(+) from deamido-NAD(+) (ammonia route)
Step 1 of 1: NAD(+) synthase (EC 6.3.1.5). Genes: nadE (FQ775_15160, A0A5B8L122)
  deamido-NAD(+) + NH4(+) + ATP = AMP + diphosphate + NAD(+) + H(+) [RHEA:21188]

Sub-pathway: quinolinate from L-kynurenine
Step 2 of 3: kynureninase (EC 3.7.1.3). Genes: kynU (FQ775_18395, A0A5B8L2X9)
  L-kynurenine + H2O = anthranilate + L-alanine + H(+) [RHEA:16813]
  3-hydroxy-L-kynurenine + H2O = 3-hydroxyanthranilate + L-alanine + H(+) [RHEA:25143]
